Flp/Tad pili in Roseicitreum antarcticum ZS2-28

Genome GCF_014681765.1 (Alphaproteobacteria); 9 of 12 orthologous groups present.

- CpaA, Flp/Tad pilus assembly peptidase CpaA/TadV (COG4960): H9529_RS07335 (WP_092887710.1, 165 aa)
- CpaB, Flp/Tad pilus assembly protein CpaB/RcpC (COG3745): H9529_RS07380 (WP_092887689.1, 280 aa)
- CpaC, Flp/Tad pilus assembly secretin CpaC/RcpA (COG4964): H9529_RS07375 (WP_223814358.1, 459 aa)
- CpaE, Flp/Tad pilus assembly ATPase CpaE/TadZ, contains N-terminal REC/TadZ_N domain (COG4963): H9529_RS07365 (WP_092888203.1, 410 aa)
- CpaF, Flp/Tad pilus assembly ATPase CpaF/TadA (COG4962): H9529_RS07360 (WP_176847003.1, 488 aa), H9529_RS17585 (WP_092892283.1, 344 aa)
- TadB, Flp/Tad pilus assembly platform protein TadB (COG4965): H9529_RS07355 (WP_092887701.1, 322 aa)
- TadC, Flp/Tad pilus assembly platform protein TadC (COG2064): H9529_RS07350 (WP_223814328.1, 331 aa)
- TadD, Flp/Tad pilus assembly pilotin TadD, contains TPR repeats (COG5010): H9529_RS07340 (WP_092887707.1, 286 aa), H9529_RS07345 (WP_176847019.1, 189 aa)
- TadE, Flp/Tad pilus assembly protein TadE/TadG (TadG includes C-terminal von Willebrand factor A (vWFA) domain) (COG4961): H9529_RS00260 (WP_092885472.1, 600 aa), H9529_RS00265 (WP_190305680.1, 169 aa)
Not found in this genome: Flp (COG3847), RcpB (COG6008), TadF (COG6007)
